KBase model GCF_000385565.1: Cysteine and methionine metabolism
Organism: Archaeoglobus sulfaticallidus PM70-1
8 reactions and 7 genes.
The model file names no subsystems; reactions are grouped by the subsystem or pathway that their identifiers have in BiGG, VMH, KEGG or MetaCyc, so a group may be only a fragment of its pathway.

1. S-Adenosyl-L-homocysteine hydrolase, EC 3.3.1.1
   H2O + S-Adenosyl-homocysteine <-> Homocysteine + Adenosine  (cytosol)
   Genes: ASULF_RS07570 and ASULF_RS05190

2. L-Cysteine hydrogen-sulfide-lyase (deaminating; pyruvate-forming), EC 4.1.99.1, 4.4.1.1, 4.4.1.28
   NH3 + Pyruvate + H+ + H2S -> H2O + L-Cysteine  (cytosol)

3. L-methionine methanethiol-lyase (deaminating;2-oxobutanoate-forming), EC 4.4.1.11
   NH3 + 2-Oxobutyrate + MTTL -> H2O + L-Methionine  (cytosol)

4. ATP:L-methionine S-adenosyltransferase, EC 2.5.1.6
   H2O + ATP + L-Methionine -> Phosphate + PPi + S-Adenosyl-L-methionine + H+  (cytosol)
   Genes: ASULF_RS01050

5. S-adenosyl-L-methionine carboxy-lyase [(5-deoxy-5-adenosyl)(3-aminopropyl)methylsulfonium-forming], EC 4.1.1.50
   S-Adenosyl-L-methionine + H+ -> CO2 + S-Adenosylmethioninamine  (cytosol)
   Genes: speD

6. S-Adenosylmethioninamine:putrescine 3-aminopropyltransferase, EC 2.5.1.16
   Putrescine + S-Adenosylmethioninamine -> H+ + 5-Methylthioadenosine + Spermidine  (cytosol)
   Genes: speE

7. S-methyl-5'-thioadenosine:phosphate S-methyl-5-thio-alpha-D-ribosyl-transferase, EC 2.4.2.28
   Phosphate + 5-Methylthioadenosine <-> Adenine + methylthioribose-1-phosphate  (cytosol)
   Genes: mtnP

8. 5-Methylthio-5-deoxy-D-ribose-1-phosphate ketol-isomerase, EC 5.3.1.23
   methylthioribose-1-phosphate <-> methylthioribulose-1-phosphate  (cytosol)
   Genes: ASULF_RS07995